Lipoprotein biosynthesis (diacylglyceryl transfer) in Deferribacter desulfuricans SSM1

Class: Protein modification. Proteins placed by automatic annotation (unreviewed entries).

Member: phosphatidylglycerol--prolipoprotein diacylglyceryl transferase (EC 2.5.1.145). Genes: lgt (DEFDS_1811, D3P976)
  L-cysteinyl-[prolipoprotein] + a 1,2-diacyl-sn-glycero-3-phospho-(1'-sn-glycerol) = an S-1,2-diacyl-sn-glyceryl-L-cysteinyl-[prolipoprotein] + sn-glycerol 1-phosphate + H(+) [RHEA:56712]
